# RNA processing > RNA export > TREX-2 ribonucleoparticle (RNP) trafficking complex > centrin component CEN1/2

Organism: Manihot esculenta
Source: MapMan bin assignment (MapMan store resource 540)

Genes assigned to this bin (2):
- LOC110627355 (caltractin)
- LOC110628996 (caltractin)

Identifier: 16.3.3.3
Parent bin: RNA processing > RNA export > TREX-2 ribonucleoparticle (RNP) trafficking complex
